AGORA2 Bacillus massiliosenegalensis JC6: Terpenoid backbone biosynthesis
Organism: Bacillus massiliosenegalensis JC6
14 reactions and 10 genes.

- Glyceraldehyde 3-phosphate + proton + Pyruvate => Carbon dioxide + 1-deoxy-D-xylulose 5-phosphate in the cytosol. 1-deoxy-D-xylulose 5-phosphate synthase (EC 4.1.3.37), encoded by BMSHG_RS10735.
- 1-deoxy-D-xylulose 5-phosphate + proton + Nicotinamide adenine dinucleotide phosphate - reduced <=> 2-C-methyl-D-erythritol 4-phosphate + Nicotinamide adenine dinucleotide phosphate in the cytosol. 1-deoxy-D-xylulose reductoisomerase, reversible (EC 1.1.1.267), encoded by BMSHG_RS01985.
- 2-C-methyl-D-erythritol 4-phosphate + CTP + proton => 4-(cytidine 5-diphospho)-2-C-methyl-D-erythritol + Diphosphate in the cytosol. 2-C-methyl-D-erythritol 4-phosphate cytidylyltransferase (EC 2.7.7.60), encoded by BMSHG_RS24265.
- 4-(cytidine 5-diphospho)-2-C-methyl-D-erythritol + ATP => 2-phospho-4-(cytidine 5-diphospho)-2-C-methyl-D-erythritol + ADP + proton in the cytosol. 4-(cytidine 5-diphospho)-2-C-methyl-D-erythritol kinase (EC 2.7.1.148), encoded by BMSHG_RS24840.
- 2-phospho-4-(cytidine 5-diphospho)-2-C-methyl-D-erythritol => 2-C-methyl-D-erythritol 2,4-cyclodiphosphate + CMP in the cytosol. 2-C-methyl-D-erythritol 2,4-cyclodiphosphate synthase (EC 4.6.1.12), encoded by BMSHG_RS24270.
- 2-C-methyl-D-erythritol 2,4-cyclodiphosphate + Nicotinamide adenine dinucleotide - reduced => 1-hydroxy-2-methyl-2-(E)-butenyl 4-diphosphate + Water + Nicotinamide adenine dinucleotide in the cytosol. 2C-methyl-D-erythritol 2,4 cyclodiphosphate dehydratase (EC 1.17.7.1), encoded by BMSHG_RS11115.
- 1-hydroxy-2-methyl-2-(E)-butenyl 4-diphosphate + proton + Nicotinamide adenine dinucleotide - reduced => Dimethylallyl diphosphate + Water + Nicotinamide adenine dinucleotide in the cytosol. 1-hydroxy-2-methyl-2-(E)-butenyl 4-diphosphate reductase (dmpp) (EC 1.17.1.2), encoded by BMSHG_RS11165.
- 1-hydroxy-2-methyl-2-(E)-butenyl 4-diphosphate + proton + Nicotinamide adenine dinucleotide phosphate - reduced <=> Dimethylallyl diphosphate + Water + Nicotinamide adenine dinucleotide phosphate in the cytosol. 4-hydroxy-3-methylbut-2-enyl diphosphate reductase (NADP), reversible (EC 1.17.1.2), encoded by BMSHG_RS11165.
- 1-hydroxy-2-methyl-2-(E)-butenyl 4-diphosphate + proton + Nicotinamide adenine dinucleotide - reduced => Water + Isopentenyl diphosphate + Nicotinamide adenine dinucleotide in the cytosol. 1-hydroxy-2-methyl-2-(E)-butenyl 4-diphosphate reductase (ipdp) (EC 1.17.1.2), encoded by BMSHG_RS11165.
- 2-trans,6-trans,10-trans-geranylgeranyl diphosphate(3-) + Isopentenyl diphosphate => all-trans-Pentaprenyl diphosphate + Diphosphate in the cytosol. geranylgeranyltranstransferase (EC 2.5.1.81), encoded by BMSHG_RS15310 or BMSHG_RS09970 or BMSHG_RS09980.
- Isopentenyl diphosphate + all-trans-Pentaprenyl diphosphate => all-trans-Hexaprenyl diphosphate + Diphosphate in the cytosol. trans-pentaprenyltranstransferase (EC 2.5.1.90), encoded by BMSHG_RS15310 or BMSHG_RS09970 or BMSHG_RS09980.
- all-trans-Hexaprenyl diphosphate + Isopentenyl diphosphate => all-trans-Heptaprenyl diphosphate + Diphosphate in the cytosol. trans-hexaprenyltranstransferase (EC 2.5.1.30), encoded by BMSHG_RS15310 or (BMSHG_RS09980 and BMSHG_RS09970).
- all-trans-Heptaprenyl diphosphate + Isopentenyl diphosphate => all-trans-Octaprenyl diphosphate + Diphosphate in the cytosol. all-trans-Heptaprenyltransferase (EC 2.5.1.90), encoded by BMSHG_RS15310.
- 1-hydroxy-2-methyl-2-(E)-butenyl 4-diphosphate + proton + Nicotinamide adenine dinucleotide phosphate - reduced => Water + Isopentenyl diphosphate + Nicotinamide adenine dinucleotide phosphate in the cytosol. isopentenyl-diphosphateNAD(P)+ oxidoreductase (EC 1.17.1.2), encoded by BMSHG_RS11165.

Genes: BMSHG_RS24840, BMSHG_RS11165, BMSHG_RS01985, BMSHG_RS10735, BMSHG_RS15310, BMSHG_RS09970, BMSHG_RS09980, BMSHG_RS11115, BMSHG_RS24270, BMSHG_RS24265